Organism: Planotetraspora silvatica. Proteins placed by automatic annotation (unreviewed entries).

Member: glycerol-3-phosphate dehydrogenase [NAD(P)(+)] (EC 1.1.1.94); glycerol-3-phosphate dehydrogenase (NAD(+)) (EC 1.1.1.8). Genes: gpsA (Psi02_40160, A0A8J3UPP3)
  sn-glycerol 3-phosphate + NAD(+) = dihydroxyacetone phosphate + NADH + H(+) [RHEA:11092]
  sn-glycerol 3-phosphate + NADP(+) = dihydroxyacetone phosphate + NADPH + H(+) [RHEA:11096]

Pathway: glycerophospholipid metabolism (membrane lipid metabolism) in Planotetraspora silvatica.
